# Zmym2
Organism: Rattus norvegicus (translated from human by orthology)
Identifier: D4A3R6

Regulation collected from pathway and interaction resources:
Fgfr1 acts on Zmym2 [HINT, PhosphoSite, iPTMnet; PMID 10480903, 10935490]
Plk1 inhibits Zmym2 [PhosphoSite, SIGNOR, iPTMnet; PMID 25855382]
Binding partners, no direction known: Cebpe [HPRD, InnateDB, Lit-BM-17; PMID 15588942]; Creb1 [SPIKE; PMID 20936779]; F1LN30 [HINT, Lit-BM-17; PMID 16524884, 18806873, 19394292, 25133527, 32786267]; Foxp1 [BioGRID, HINT; PMID 32891193, 29365100]; Fus [HPRD, SPIKE; PMID 15975576]; Hnrnpa2b1 [HPRD, SPIKE; PMID 15975576]; Hnrnph3 [HPRD, SPIKE; PMID 15975576]; Ptbp1 [HPRD, SPIKE; PMID 15975576]; Sfpq [HPRD, SPIKE; PMID 15975576]; Skil [HPRD, SPIKE; PMID 15231748]; Smad4 [HPRD, SPIKE; PMID 15231748]; Snip1 [HPRD, SPIKE; PMID 15231748]; Srebf2 [SPIKE; PMID 20936779]; Sumo2 [HINT, Lit-BM-17; PMID 16524884, 18806873, 19394292, 25133527, 32786267]; Ube2a [HPRD, Lit-BM-17; PMID 12776193]; Ube2i [SPIKE; PMID 20936779]; Ubtf [HPRD, SPIKE; PMID 15975576]